Organism: Rattus norvegicus (translated from human by orthology)
Evidence: text mining, prediction, high-throughput screens or automatic expansion of pathway diagrams; not curated as such by hand

Text-mined or predicted regulation:
- Egf acts on [this gene product] [Sparser; PMID 31358736]
- Transcription factors without a cited paper, each regulates transcription of [this gene product]: A0A8I5ZMQ8 [ENCODE-proximal, PAZAR, DoRothEA confidence D]; E2f4, Ets1, Fos, Foxp1 [PAZAR, DoRothEA confidence D]; Tfap2c [JASPAR, PAZAR, DoRothEA confidence C]

Target: Nckipsd
Identifier: D3ZWX4